L-tryptophan biosynthesis in Sphingobacterium cellulitidis

Class: Amino-acid biosynthesis. Proteins placed by automatic annotation (unreviewed entries).

Sub-pathway: L-tryptophan from chorismate
Step 3 of 5: phosphoribosylanthranilate isomerase (EC 5.3.1.24). Genes: trpF (GCM10011516_01820, A0A8H9KS63)
  N-(5-phospho-beta-D-ribosyl)anthranilate = 1-(2-carboxyphenylamino)-1-deoxy-D-ribulose 5-phosphate [RHEA:21540]
Step 4 of 5: indole-3-glycerol-phosphate synthase (EC 4.1.1.48). Genes: trpC (GCM10011516_30800, A0A8H9KYZ7)
  1-(2-carboxyphenylamino)-1-deoxy-D-ribulose 5-phosphate + H(+) = (1S,2R)-1-C-(indol-3-yl)glycerol 3-phosphate + CO2 + H2O [RHEA:23476]
Step 5 of 5: tryptophan synthase (EC 4.2.1.20). Genes: trpB (GCM10011516_01830, A0A8H9KU19), trpA (GCM10011516_01840, A0A8H9KU83)
  (1S,2R)-1-C-(indol-3-yl)glycerol 3-phosphate + L-serine = D-glyceraldehyde 3-phosphate + L-tryptophan + H2O [RHEA:10532]
